Gut microbiome atlas model msp_0302: Butanoate metabolism
Organism: unclassified Clostridiales 2 (metagenomic species pangenome msp_0302)
7 reactions.
The model file names no subsystems; reactions are grouped by the subsystem or pathway that their identifiers have in BiGG, VMH, KEGG or MetaCyc, so a group may be only a fragment of its pathway.

reaction | equation | compartment | EC | gene rule | PMID
butyraldehyde:NAD+ oxidoreductase (CoA-acetylating) | NAD + CoA + Butanal => NADH + H+ + Butyryl-CoA | cytosol | 1.2.1.10, 1.2.1.57 | - | -
4-Hydroxybutanoate:NAD+ oxidoreductase | NADH + H+ + 4-Oxobutanoate => NAD + 4-Hydroxybutanoate | cytosol | 1.1.1.61 | - | -
acetyl-CoA: 4-hydroxybutanoate CoA transferase | Acetyl-CoA + 4-Hydroxybutanoate <=> Acetate + 4-Hydroxybutyryl-CoA | cytosol | 2.8.3.- | - | -
4-hydroxybutyryl-CoA dehydratase | 4-Hydroxybutyryl-CoA <=> H2O + 3-Butenoyl-CoA | cytosol | 4.2.1.120 | - | -
Vinylacetyl-CoA delta3-delta2-isomerase | 3-Butenoyl-CoA <=> Crotonyl-CoA | cytosol | 5.3.3.3 | - | -
rxn02527 | NADH + H+ + Butanal => NAD + n-Butanol | cytosol | 1.1.1.- | - | -
rxn02528 | NADPH + H+ + Butanal <=> NADP + n-Butanol | cytosol | 1.1.1.- | - | -